# Fructose and mannose metabolism - Alosa sapidissima (American shad)
KEGG pathway asad00051
Organism: Alosa sapidissima (American shad) (Eukaryotes > Animals > Fishes > other Teleostei)
Projected from a reference pathway through KEGG orthologs, so not all of it need apply to this organism.
Class: Metabolism > Carbohydrate metabolism

## GDP-Man biosynthesis, Man => GDP-Man (module M01015, complete in this genome)
1) D-Mannose => D-Mannose 6-phosphate. ATP + D-Mannose <=> ADP + D-Mannose 6-phosphate (R01326, EC 2.7.1.1). Catalysed by hexokinase: hk1 (121685909), hkdc1 (121685910), 121708963, hk2 (121715382), 121718144.
2) D-Mannose 6-phosphate <=> D-Mannose 1-phosphate (R01818, EC 5.4.2.8). Catalysed by phosphomannomutase: 121700585, pmm1 (121706325), pmm2 (121718984).
3) D-Mannose 1-phosphate => GDP-mannose. GTP + D-Mannose 1-phosphate <=> Diphosphate + GDP-mannose (R00885, EC 2.7.7.13). Catalysed by mannose-1-phosphate guanylyltransferase: gmppaa (121689430), gmppab (121699062), gmppb (121707454).

## GDP-L-Fuc biosynthesis, GDP-Man => GDP-L-Fuc (module M01016, complete in this genome)
1) GDP-mannose => GDP-4-dehydro-6-deoxy-D-mannose. GDP-mannose <=> GDP-4-dehydro-6-deoxy-D-mannose + H2O (R00888, EC 4.2.1.47). Catalysed by GDPmannose 4,6-dehydratase: gmds (121677831).
2) GDP-4-dehydro-6-deoxy-D-mannose => GDP-L-fucose. GDP-L-fucose + NADP+ <=> GDP-4-dehydro-6-deoxy-D-mannose + NADPH + H+ (R05692, EC 1.1.1.271). Catalysed by GDP-L-fucose synthase: 121718075.

## Further reactions
  D-Fructose 6-phosphate <=> D-Mannose 6-phosphate. D-Mannose 6-phosphate <=> D-Fructose 6-phosphate (R00772, EC 5.3.1.8). Catalysed by mannose-6-phosphate isomerase: mpi (121723265).
  D-Fructose => D-Fructose 6-phosphate. ATP + D-Fructose <=> ADP + D-Fructose 6-phosphate (R00760, EC 2.7.1.1). Catalysed by hexokinase: hk1, hkdc1, 121708963, hk2, 121718144.
  D-Fructose 6-phosphate => D-Fructose 1,6-bisphosphate. ATP + D-Fructose 6-phosphate <=> ADP + D-Fructose 1,6-bisphosphate (R00756, EC 2.7.1.11). Catalysed by 6-phosphofructokinase 1: pfkpa (121688154), 121692948, pfklb (121698073), pfkla (121703994), pfkma (121713375).
  D-Fructose 1,6-bisphosphate => D-Fructose 6-phosphate. D-Fructose 1,6-bisphosphate + H2O <=> D-Fructose 6-phosphate + Orthophosphate (R00762, EC 3.1.3.11). Catalysed by fructose-1,6-bisphosphatase I: 121680065, fbp2 (121715304), fbp1a (121715914).
  D-Fructose 1,6-bisphosphate <=> D-Glyceraldehyde 3-phosphate. D-Fructose 1,6-bisphosphate <=> Glycerone phosphate + D-Glyceraldehyde 3-phosphate (R01068, EC 4.1.2.13). Catalysed by fructose-bisphosphate aldolase, class I: aldoca (121684620), aldob (121695041), aldoaa (121699560), aldoab (121705528).
  D-Glyceraldehyde 3-phosphate <=> Glycerone phosphate (R01015, EC 5.3.1.1). Catalysed by triosephosphate isomerase (TIM): tpi1a (121696165), tpi1b (121720159).
  beta-D-Fructose 2,6-bisphosphate => D-Fructose 6-phosphate. beta-D-Fructose 2,6-bisphosphate + H2O <=> D-Fructose 6-phosphate + Orthophosphate (R00763, EC 3.1.3.46). Catalysed by 6-phosphofructo-2-kinase / fructose-2,6-biphosphatase 3: pfkfb3 (121697617); fructose-2,6-bisphosphatase: tigara (121723299); 6-phosphofructo-2-kinase / fructose-2,6-biphosphatase 1: si:dkey-96f10.1 (121713176), pfkfb1 (121713719); 6-phosphofructo-2-kinase / fructose-2,6-biphosphatase 2: pfkfb2b (121706401); 6-phosphofructo-2-kinase / fructose-2,6-biphosphatase 4: pfkfb4a (121707091), pfkfb4b (121707861).
  D-Fructose => D-Fructose 1-phosphate. ATP + D-Fructose <=> ADP + D-Fructose 1-phosphate (R00866, EC 2.7.1.3). Catalysed by ketohexokinase: khk (121692619).
  D-Fructose 1-phosphate <=> Glycerone phosphate + D-Glyceraldehyde (R02568, EC 4.1.2.13). Catalysed by fructose-bisphosphate aldolase, class I: aldoca, aldob, aldoaa, aldoab.
  D-Glyceraldehyde => D-Glyceraldehyde 3-phosphate. ATP + D-Glyceraldehyde <=> ADP + D-Glyceraldehyde 3-phosphate (R01059, EC 2.7.1.28). Catalysed by triose/dihydroxyacetone kinase / FAD-AMP lyase (cyclizing): tkfc (121690455).
  beta-D-Fructose 2,6-bisphosphate => beta-D-Fructose 6-phosphate. beta-D-Fructose 2,6-bisphosphate + H2O <=> beta-D-Fructose 6-phosphate + Orthophosphate (R02731, EC 3.1.3.46). Catalysed by 6-phosphofructo-2-kinase / fructose-2,6-biphosphatase 3: pfkfb3; fructose-2,6-bisphosphatase: tigara.
  D-Sorbitol <=> D-Fructose. D-Sorbitol + NAD+ <=> D-Fructose + NADH + H+ (R00875, EC 1.1.1.14). Catalysed by L-iditol 2-dehydrogenase: sord (121693876).
  D-Sorbitol <=> alpha-D-Glucose. D-Sorbitol + NADP+ <=> alpha-D-Glucose + NADPH + H+ (R01787, EC 1.1.1.21). Catalysed by aldehyde reductase: akr1b1.2 (121705271).
  alpha-D-Glucose <=> D-Fructose (R00878, EC 5.3.1.5). Catalysed by xylose isomerase: 121720213.
  L-Fucose => L-Fucose 1-phosphate. ATP + L-Fucose <=> ADP + L-Fucose 1-phosphate (R03161, EC 2.7.1.52). Catalysed by fucokinase: 121723416.
  L-Fucose 1-phosphate <=> GDP-L-fucose. GTP + L-Fucose 1-phosphate <=> Diphosphate + GDP-L-fucose (R01951, EC 2.7.7.30). Catalysed by fucose-1-phosphate guanylyltransferase: fpgt (121724812).
  L-Fucose => L-Fucono-1,5-lactone. L-Fucose + NAD+ <=> L-Fucono-1,5-lactone + NADH + H+ (R08926, EC 1.1.1.122). Catalysed by D-threo-aldose 1-dehydrogenase: hsd17b14 (121706110).
  L-Fuconate => 2-Dehydro-3-deoxy-L-fuconate. L-Fuconate <=> 2-Dehydro-3-deoxy-L-fuconate + H2O (R03688, EC 4.2.1.68). Catalysed by L-fuconate dehydratase: enosf1 (121688534).
  alpha-L-Fucopyranose <=> beta-L-Fucopyranose (R10764, EC 5.1.3.29). Catalysed by L-fucose mutarotase: fuom (121685684).

## Modules complete in this genome
  GDP-L-Fuc biosynthesis, GDP-Man => GDP-L-Fuc (M01016)
  GDP-Man biosynthesis, Man => GDP-Man (M01015)
  GDP-Man biosynthesis, Fru-6P => GDP-Man (M01000)
